Organism: Glycine max
Source: MapMan bin assignment (MapMan store resource 533)

Genes assigned to this bin (2):
- LOC100808019 (N-acylphosphatidylethanolamine synthase)
- LOC100810131 (N-acylphosphatidylethanolamine synthase)

MapMan bin: Lipid metabolism > glycerolipid metabolism > phosphatidate biosynthesis > lyso-glycerophospholipid acyltransferase
Identifier: 5.2.1.5
Parent bin: Lipid metabolism > glycerolipid metabolism > phosphatidate biosynthesis
